2-oxosuberate biosynthesis in Methanohalophilus euhalobius

Class: Organic acid metabolism. Proteins placed by automatic annotation (unreviewed entries).

Member: methanogen homoaconitase (EC 4.2.1.114). Genes: hacB (SAMN06295989_10732, A0A285G0X1)
  (2R)-homocitrate = (2R,3S)-homoisocitrate [RHEA:32303]
